Organism: Amnibacterium kyonggiense. Proteins placed by automatic annotation (unreviewed entries).

Sub-pathway: dUMP from dCTP
Step 1 of 1: dCTP deaminase (dUMP-forming) (EC 3.5.4.30). Genes: dcd (CLV52_0423, A0A4R7FQ27)
  dCTP + 2 H2O = dUMP + NH4(+) + diphosphate [RHEA:19205]

Sub-pathway: dUMP from dCTP (dUTP route)
Step 2 of 2: dUTP diphosphatase (EC 3.6.1.23). Genes: dut (CLV52_2467, A0A4R7FM50)
  dUTP + H2O = dUMP + diphosphate + H(+) [RHEA:10248]

Pathway: dUMP biosynthesis (pyrimidine metabolism) in Amnibacterium kyonggiense.
